A KEGG organism pathway
Organism: Bacillus selenitireducens (Prokaryotes > Bacteria > Bacilli > Salisediminibacterium)
Genes are placed on KEGG's reference pathway by orthology. The organism may not use every step.

Genes
  Bsel_0997: Heat shock protein Hsp90-like protein [K04079]
  Bsel_0278: heat shock protein Hsp20 [K13993]

This pathway is Protein processing in endoplasmic reticulum - Bacillus selenitireducens.
KEGG pathway bse04141
Class: Genetic Information Processing > Folding, sorting and degradation
